L-serine biosynthesis in Methanofollis aquaemaris

Class: Amino-acid biosynthesis. Proteins placed by automatic annotation (unreviewed entries).

Sub-pathway: L-serine from 3-phospho-D-glycerate
Step 1 of 3: phosphoglycerate dehydrogenase (EC 1.1.1.95). Genes: RJ40_09385 (A0A8A3S6Y8)
  (2R)-3-phosphoglycerate + NAD(+) = 3-phosphooxypyruvate + NADH + H(+) [RHEA:12641]
